Anaplerotic Reactions in Flavobacterium succinicans LMG 10402
Subsystem of EMBL GEMs Flavobacterium succinicans LMG 10402, a genome-scale metabolic model of Flavobacterium succinicans LMG 10402. It holds 8 reactions and 12 genes.
The model file names no subsystems; reactions are grouped by the subsystem or pathway that their identifiers have in BiGG, VMH, KEGG or MetaCyc, so a group may be only a fragment of its pathway.

1. Isocitrate lyase (ICL), EC 4.1.3.1
   Isocitrate → Glyoxylate + Succinate  (cytosol)
   Genes: WP_024980739.1

2. Malate synthase (MALS), EC 2.3.3.9
   Acetyl-CoA + Glyoxylate + H2O → Coenzyme A + H+ + L-Malate  (cytosol)
   Genes: WP_024980740.1

3. Malic enzyme (NAD) (ME1), EC 1.1.1.39
   L-Malate + Nicotinamide adenine dinucleotide → CO2 + Nicotinamide adenine dinucleotide - reduced + Pyruvate  (cytosol)
   Genes: WP_035717897.1

4. Malic enzyme (NADP) (ME2), EC 1.1.1.40
   L-Malate + Nicotinamide adenine dinucleotide phosphate → CO2 + Nicotinamide adenine dinucleotide phosphate - reduced + Pyruvate  (cytosol)
   Genes: WP_024980400.1

5. Inorganic diphosphatase (PPA), EC 3.6.1.1
   H2O + Diphosphate → H+ + 2 Phosphate  (cytosol)
   Genes: WP_024980323.1 or WP_024981009.1 or WP_024982180.1 or WP_024982231.1

6. Inorganic triphosphatase (PPA2), EC 3.6.1.25
   H2O + Inorganic triphosphate → H+ + Phosphate + Diphosphate  (cytosol)
   Genes: WP_024980323.1 or WP_024982180.1

7. Phosphoenolpyruvate carboxylase (PPC), EC 4.1.1.31
   CO2 + H2O + Phosphoenolpyruvate → H+ + Oxaloacetate + Phosphate  (cytosol)
   Genes: WP_024980968.1 or WP_024981771.1

8. Phosphoenolpyruvate carboxykinase (PPCK), EC 4.1.1.49
   ATP + Oxaloacetate → ADP + CO2 + Phosphoenolpyruvate  (cytosol)
   Genes: WP_024981795.1 or WP_024982592.1